Lipid metabolism > phytosterol biosynthesis > phytosterol glycosylation > UDP-glucose:sterol glucosyltransferase
Triticum turgidum, MapMan bin assignment (PLAZA 5.0)

Identifier: 5.5.3.1
Parent bin: Lipid metabolism > phytosterol biosynthesis > phytosterol glycosylation

Genes assigned to this bin (4):
TRITD3Bv1G212900, TRITD3Av1G218070, TRITD2Av1G003040, TRITD2Bv1G003590
